AGORA2 Turicibacter sanguinis ERR2221386: Transport, extracellular (part 2 of 2)
Organism: Turicibacter sanguinis ERR2221386
125 reactions and 116 genes.

reaction | equation | compartment | EC | gene rule | PMID
Transport of Glycylleucine by the Apical Pept1 Amino Acid Transporters | Glycylleucine [extracellular space] + H+ [extracellular space] → Glycylleucine [cytosol] + H+ [cytosol] | several | - | (ERR2221386.contigs.RAST.CDS.915 or ERR2221386.contigs.RAST.CDS.1904 or ERR2221386.contigs.RAST.CDS.571 or ERR2221386.contigs.RAST.CDS.2792) or (ERR2221386.contigs.RAST.CDS.1902 or ERR2221386.contigs.RAST.CDS.2790 or ERR2221386.contigs.RAST.CDS.913 or ERR2221386.contigs.RAST.CDS.573) or (ERR2221386.contigs.RAST.CDS.572 or ERR2221386.contigs.RAST.CDS.1903 or ERR2221386.contigs.RAST.CDS.914 or ERR2221386.contigs.RAST.CDS.2791) or (ERR2221386.contigs.RAST.CDS.911 or ERR2221386.contigs.RAST.CDS.2788 or ERR2221386.contigs.RAST.CDS.2832 or ERR2221386.contigs.RAST.CDS.575 or ERR2221386.contigs.RAST.CDS.1900) | -
Glycyl-L-methionine transport via ABC system | ATP [cytosol] + Glycyl-L-methionine [extracellular space] + H2O [cytosol] → ADP [cytosol] + Glycyl-L-methionine [cytosol] + H+ [cytosol] + phosphate [cytosol] | several | - | (ERR2221386.contigs.RAST.CDS.915 or ERR2221386.contigs.RAST.CDS.2792 or ERR2221386.contigs.RAST.CDS.1904 or ERR2221386.contigs.RAST.CDS.571) or (ERR2221386.contigs.RAST.CDS.1902 or ERR2221386.contigs.RAST.CDS.2790 or ERR2221386.contigs.RAST.CDS.913 or ERR2221386.contigs.RAST.CDS.573) or (ERR2221386.contigs.RAST.CDS.2791 or ERR2221386.contigs.RAST.CDS.914 or ERR2221386.contigs.RAST.CDS.1903 or ERR2221386.contigs.RAST.CDS.572) or (ERR2221386.contigs.RAST.CDS.911 or ERR2221386.contigs.RAST.CDS.2788 or ERR2221386.contigs.RAST.CDS.2832 or ERR2221386.contigs.RAST.CDS.1900 or ERR2221386.contigs.RAST.CDS.575) | -
Glycyl-L-phenylalanine transport via ABC system | ATP [cytosol] + Glycylphenylalanine [extracellular space] + H2O [cytosol] → ADP [cytosol] + Glycylphenylalanine [cytosol] + H+ [cytosol] + phosphate [cytosol] | several | - | (ERR2221386.contigs.RAST.CDS.915 or ERR2221386.contigs.RAST.CDS.1904 or ERR2221386.contigs.RAST.CDS.571 or ERR2221386.contigs.RAST.CDS.2792) or (ERR2221386.contigs.RAST.CDS.573 or ERR2221386.contigs.RAST.CDS.913 or ERR2221386.contigs.RAST.CDS.2790 or ERR2221386.contigs.RAST.CDS.1902) or (ERR2221386.contigs.RAST.CDS.2791 or ERR2221386.contigs.RAST.CDS.914 or ERR2221386.contigs.RAST.CDS.1903 or ERR2221386.contigs.RAST.CDS.572) or (ERR2221386.contigs.RAST.CDS.911 or ERR2221386.contigs.RAST.CDS.2788 or ERR2221386.contigs.RAST.CDS.2832 or ERR2221386.contigs.RAST.CDS.1900 or ERR2221386.contigs.RAST.CDS.575) | -
Glycyl-L-proline transport via ABC system | ATP [cytosol] + Glycylproline [extracellular space] + H2O [cytosol] → ADP [cytosol] + Glycylproline [cytosol] + H+ [cytosol] + phosphate [cytosol] | several | - | (ERR2221386.contigs.RAST.CDS.1904 or ERR2221386.contigs.RAST.CDS.571 or ERR2221386.contigs.RAST.CDS.2792 or ERR2221386.contigs.RAST.CDS.915) or (ERR2221386.contigs.RAST.CDS.573 or ERR2221386.contigs.RAST.CDS.2790 or ERR2221386.contigs.RAST.CDS.1902 or ERR2221386.contigs.RAST.CDS.913) or (ERR2221386.contigs.RAST.CDS.914 or ERR2221386.contigs.RAST.CDS.2791 or ERR2221386.contigs.RAST.CDS.572 or ERR2221386.contigs.RAST.CDS.1903) or (ERR2221386.contigs.RAST.CDS.2832 or ERR2221386.contigs.RAST.CDS.1900 or ERR2221386.contigs.RAST.CDS.575 or ERR2221386.contigs.RAST.CDS.911 or ERR2221386.contigs.RAST.CDS.2788) | -
Glycyl-L-tyrosine transport via ABC system | ATP [cytosol] + Glycyl-L-tyrosine [extracellular space] + H2O [cytosol] → ADP [cytosol] + Glycyl-L-tyrosine [cytosol] + H+ [cytosol] + phosphate [cytosol] | several | - | (ERR2221386.contigs.RAST.CDS.2792 or ERR2221386.contigs.RAST.CDS.571 or ERR2221386.contigs.RAST.CDS.1904 or ERR2221386.contigs.RAST.CDS.915) or (ERR2221386.contigs.RAST.CDS.2790 or ERR2221386.contigs.RAST.CDS.1902 or ERR2221386.contigs.RAST.CDS.913 or ERR2221386.contigs.RAST.CDS.573) or (ERR2221386.contigs.RAST.CDS.1903 or ERR2221386.contigs.RAST.CDS.572 or ERR2221386.contigs.RAST.CDS.2791 or ERR2221386.contigs.RAST.CDS.914) or (ERR2221386.contigs.RAST.CDS.1900 or ERR2221386.contigs.RAST.CDS.575 or ERR2221386.contigs.RAST.CDS.2832 or ERR2221386.contigs.RAST.CDS.2788 or ERR2221386.contigs.RAST.CDS.911) | -
H2O Transport via Diffusion | H2O [extracellular space] ⇌ H2O [cytosol] | several | - | - | -
Heme transport via ABC system | ATP [cytosol] + H2O [cytosol] + Protoheme [extracellular space] → ADP [cytosol] + H+ [cytosol] + Protoheme [cytosol] + phosphate [cytosol] | several | 3.6.3.41 | - | -
Mercury (Hg+2) ABC transporter | ATP [cytosol] + H2O [cytosol] + Hg2+ [cytosol] → ADP [cytosol] + H+ [cytosol] + Hg2+ [extracellular space] + phosphate [cytosol] | several | - | ERR2221386.contigs.RAST.CDS.2294 or ERR2221386.contigs.RAST.CDS.2277 or ERR2221386.contigs.RAST.CDS.1957 | -
L-histidine reversible transport via proton symport | H+ [extracellular space] + L-histidine [extracellular space] ⇌ H+ [cytosol] + L-histidine [cytosol] | several | - | - | -
Hypoxanthine transport irreversible | Hypoxanthine [extracellular space] → Hypoxanthine [cytosol] | several | - | ERR2221386.contigs.RAST.CDS.2688 or ERR2221386.contigs.RAST.CDS.1017 | -
L-isoleucine reversible transport via proton symport | H+ [extracellular space] + L-isoleucine [extracellular space] ⇌ H+ [cytosol] + L-isoleucine [cytosol] | several | - | ERR2221386.contigs.RAST.CDS.2018 or ERR2221386.contigs.RAST.CDS.1564 or ERR2221386.contigs.RAST.CDS.1736 | -
Inosine Transport in via Proton Symport, Reversible | H+ [extracellular space] + Inosine [extracellular space] ⇌ H+ [cytosol] + Inosine [cytosol] | several | - | ERR2221386.contigs.RAST.CDS.1990 | -
L-leucine reversible transport via proton symport | H+ [extracellular space] + L-leucine [extracellular space] ⇌ H+ [cytosol] + L-leucine [cytosol] | several | - | ERR2221386.contigs.RAST.CDS.2018 or ERR2221386.contigs.RAST.CDS.1736 or ERR2221386.contigs.RAST.CDS.1564 | -
L-Lactate Reversible Transport via Proton Symport | H+ [extracellular space] + L-lactate [extracellular space] ⇌ H+ [cytosol] + L-lactate [cytosol] | several | - | - | -
maltohexaose transport via ABC system | ATP [cytosol] + H2O [cytosol] + Maltohexaose [extracellular space] → ADP [cytosol] + H+ [cytosol] + Maltohexaose [cytosol] + phosphate [cytosol] | several | - | ERR2221386.contigs.RAST.CDS.233 or ERR2221386.contigs.RAST.CDS.232 or (ERR2221386.contigs.RAST.CDS.234 or ERR2221386.contigs.RAST.CDS.1315 or ERR2221386.contigs.RAST.CDS.2884 or ERR2221386.contigs.RAST.CDS.1370 or ERR2221386.contigs.RAST.CDS.421 or ERR2221386.contigs.RAST.CDS.431) | -
Maltotriose transport via ABC system | ATP [cytosol] + H2O [cytosol] + maltotriose [extracellular space] → ADP [cytosol] + H+ [cytosol] + maltotriose [cytosol] + phosphate [cytosol] | several | 3.6.3 | ERR2221386.contigs.RAST.CDS.232 and ERR2221386.contigs.RAST.CDS.233 and unknown gene and (ERR2221386.contigs.RAST.CDS.421 or ERR2221386.contigs.RAST.CDS.1370 or ERR2221386.contigs.RAST.CDS.234 or ERR2221386.contigs.RAST.CDS.2884 or ERR2221386.contigs.RAST.CDS.1315 or ERR2221386.contigs.RAST.CDS.431) | -
maltose transport via ABC system | ATP [cytosol] + H2O [cytosol] + Maltose [extracellular space] → ADP [cytosol] + H+ [cytosol] + Maltose [cytosol] + phosphate [cytosol] | several | 3.6.3.19 | (unknown gene and ERR2221386.contigs.RAST.CDS.1248 and unknown gene) or ERR2221386.contigs.RAST.CDS.541 or (ERR2221386.contigs.RAST.CDS.233 and ERR2221386.contigs.RAST.CDS.232 and (ERR2221386.contigs.RAST.CDS.431 or ERR2221386.contigs.RAST.CDS.421 or ERR2221386.contigs.RAST.CDS.1370 or ERR2221386.contigs.RAST.CDS.1315 or ERR2221386.contigs.RAST.CDS.2884 or ERR2221386.contigs.RAST.CDS.234)) | -
maltose transport via PEP:Pyr PTS | Maltose [extracellular space] + Phosphoenolpyruvate [cytosol] → Maltose 6-phosphate [cytosol] + Pyruvate [cytosol] | several | - | unknown gene and (ERR2221386.contigs.RAST.CDS.1932 or ERR2221386.contigs.RAST.CDS.2734) and ERR2221386.contigs.RAST.CDS.2737 and (ERR2221386.contigs.RAST.CDS.1932 or ERR2221386.contigs.RAST.CDS.2734) | -
D-mannose transport via PEP:Pyr PTS | D-Mannose [extracellular space] + Phosphoenolpyruvate [cytosol] → D-Mannose 6-phosphate [cytosol] + Pyruvate [cytosol] | several | - | unknown genes and ERR2221386.contigs.RAST.CDS.2737 and unknown genes | -
Melibiose transport in via symport, reversible | H+ [extracellular space] + Melibiose [extracellular space] ⇌ H+ [cytosol] + Melibiose [cytosol] | several | - | ERR2221386.contigs.RAST.CDS.1308 | -
L-methionyl-L-alanine transport via ABC system | ATP [cytosol] + H2O [cytosol] + L-methionyl-L-alanine [extracellular space] → ADP [cytosol] + H+ [cytosol] + L-methionyl-L-alanine [cytosol] + phosphate [cytosol] | several | - | (ERR2221386.contigs.RAST.CDS.915 or ERR2221386.contigs.RAST.CDS.571 or ERR2221386.contigs.RAST.CDS.1904 or ERR2221386.contigs.RAST.CDS.2792) or (ERR2221386.contigs.RAST.CDS.913 or ERR2221386.contigs.RAST.CDS.1902 or ERR2221386.contigs.RAST.CDS.2790 or ERR2221386.contigs.RAST.CDS.573) or (ERR2221386.contigs.RAST.CDS.572 or ERR2221386.contigs.RAST.CDS.1903 or ERR2221386.contigs.RAST.CDS.914 or ERR2221386.contigs.RAST.CDS.2791) or (ERR2221386.contigs.RAST.CDS.2832 or ERR2221386.contigs.RAST.CDS.1900 or ERR2221386.contigs.RAST.CDS.575 or ERR2221386.contigs.RAST.CDS.911 or ERR2221386.contigs.RAST.CDS.2788) | -
D-methionine transport via ABC system | ATP [cytosol] + H2O [cytosol] + D-Methionine [extracellular space] → ADP [cytosol] + H+ [cytosol] + D-Methionine [cytosol] + phosphate [cytosol] | several | - | unknown gene and (ERR2221386.contigs.RAST.CDS.799 or ERR2221386.contigs.RAST.CDS.2914) and (ERR2221386.contigs.RAST.CDS.2913 or ERR2221386.contigs.RAST.CDS.800) | -
L-methionine S-oxide transport via ABC system | ATP [cytosol] + H2O [cytosol] + L-Methionine Sulfoxide [extracellular space] → ADP [cytosol] + H+ [cytosol] + L-Methionine Sulfoxide [cytosol] + phosphate [cytosol] | several | - | unknown gene and (ERR2221386.contigs.RAST.CDS.800 or ERR2221386.contigs.RAST.CDS.2913) and (ERR2221386.contigs.RAST.CDS.2914 or ERR2221386.contigs.RAST.CDS.799) | -
L-methionine R-oxide transport via ABC system | ATP [cytosol] + H2O [cytosol] + L-methionine-R-sulfoxide [extracellular space] → ADP [cytosol] + H+ [cytosol] + L-methionine-R-sulfoxide [cytosol] + phosphate [cytosol] | several | - | unknown gene and (ERR2221386.contigs.RAST.CDS.2914 or ERR2221386.contigs.RAST.CDS.799) and (ERR2221386.contigs.RAST.CDS.2913 or ERR2221386.contigs.RAST.CDS.800) | -
L-methionine transport via ABC system | ATP [cytosol] + H2O [cytosol] + L-methionine [extracellular space] → ADP [cytosol] + H+ [cytosol] + L-methionine [cytosol] + phosphate [cytosol] | several | - | unknown gene and (ERR2221386.contigs.RAST.CDS.2914 or ERR2221386.contigs.RAST.CDS.799) and (ERR2221386.contigs.RAST.CDS.800 or ERR2221386.contigs.RAST.CDS.2913) | -
Menaquinone secretion (menaquinone 7) | Menaquinone 7 [extracellular space] → Menaquinone 7 [cytosol] | several | - | - | -
mannitol transport via PEP:Pyr PTS | D-Mannitol [extracellular space] + Phosphoenolpyruvate [cytosol] → D-Mannitol 1-phosphate [cytosol] + Pyruvate [cytosol] | several | - | unknown genes and ERR2221386.contigs.RAST.CDS.2737 and unknown genes | -
manganese transport in via proton symport | H+ [extracellular space] + Mn2+ [extracellular space] → H+ [cytosol] + Mn2+ [cytosol] | several | - | - | -
Sodium Proton Antiporter (H:Na Is 1:1) | H+ [extracellular space] + Sodium [cytosol] ⇌ H+ [cytosol] + Sodium [extracellular space] | several | - | (ERR2221386.contigs.RAST.CDS.1739 or ERR2221386.contigs.RAST.CDS.874) or ((ERR2221386.contigs.RAST.CDS.874 or ERR2221386.contigs.RAST.CDS.1739) and ERR2221386.contigs.RAST.CDS.1965) | -
Transport of Ammonium ion | Ammonium [extracellular space] ⇌ Ammonium [cytosol] | several | 3.2.1.18 | - | -
NMN permease | NMN [extracellular space] → NMN [cytosol] | several | - | - | -
O2 transport in via diffusion | O2 [extracellular space] → O2 [cytosol] | several | - | - | -
Lead (Pb+2) ABC transporter | ATP [cytosol] + H2O [cytosol] + Lead [cytosol] → ADP [cytosol] + H+ [cytosol] + Lead [extracellular space] + phosphate [cytosol] | several | - | ERR2221386.contigs.RAST.CDS.1957 or ERR2221386.contigs.RAST.CDS.2277 or ERR2221386.contigs.RAST.CDS.2294 | -
L-phenylalanine reversible transport via proton symport | H+ [extracellular space] + L-phenylalanine [extracellular space] ⇌ H+ [cytosol] + L-phenylalanine [cytosol] | several | - | - | -
phosphate transport via ABC system | ATP [cytosol] + H2O [cytosol] + phosphate [extracellular space] → ADP [cytosol] + H+ [cytosol] + 2 phosphate [cytosol] | several | 3.6.3.27 | ERR2221386.contigs.RAST.CDS.562 and ERR2221386.contigs.RAST.CDS.278 and ERR2221386.contigs.RAST.CDS.563 and ERR2221386.contigs.RAST.CDS.564 | -
PIt7ir | 3 Sodium [extracellular space] + phosphate [extracellular space] → 3 Sodium [cytosol] + phosphate [cytosol] | several | - | ERR2221386.contigs.RAST.CDS.1338 or ERR2221386.contigs.RAST.CDS.1336 | -
Pantothenate sodium symporter | Sodium [extracellular space] + (R)-Pantothenate [extracellular space] → Sodium [cytosol] + (R)-Pantothenate [cytosol] | several | - | - | -
L-Proline Reversible Transport via Proton Symport | H+ [extracellular space] + L-proline [extracellular space] ⇌ H+ [cytosol] + L-proline [cytosol] | several | - | - | -
Putrescine-ABC transport | ATP [cytosol] + H2O [cytosol] + Putrescine [extracellular space] → ADP [cytosol] + H+ [cytosol] + phosphate [cytosol] + Putrescine [cytosol] | several | 3.6.3.31 | (ERR2221386.contigs.RAST.CDS.1260 or ERR2221386.contigs.RAST.CDS.322) and (ERR2221386.contigs.RAST.CDS.1261 or ERR2221386.contigs.RAST.CDS.319) and unknown genes and (ERR2221386.contigs.RAST.CDS.320 or ERR2221386.contigs.RAST.CDS.1259) and (ERR2221386.contigs.RAST.CDS.1258 or ERR2221386.contigs.RAST.CDS.321) and unknown gene | -
Ubiquinone-8 uptake via ABC transporter | ATP [cytosol] + H2O [cytosol] + Ubiquinone-8 [extracellular space] → ADP [cytosol] + H+ [cytosol] + phosphate [cytosol] + Ubiquinone-8 [cytosol] | several | - | - | -
riboflavin transport in via proton symport reversible | H+ [extracellular space] + Riboflavin [extracellular space] ⇌ H+ [cytosol] + Riboflavin [cytosol] | several | - | ERR2221386.contigs.RAST.CDS.432 | -
salicin transport via PEP:Pyr PTS | Phosphoenolpyruvate [cytosol] + Salicin [extracellular space] → Pyruvate [cytosol] + Salicin 6-phosphate [cytosol] | several | - | unknown gene and (ERR2221386.contigs.RAST.CDS.2262 or ERR2221386.contigs.RAST.CDS.2261 or ERR2221386.contigs.RAST.CDS.2156) and (ERR2221386.contigs.RAST.CDS.2156 or ERR2221386.contigs.RAST.CDS.2261 or ERR2221386.contigs.RAST.CDS.2262) and (ERR2221386.contigs.RAST.CDS.2262 or ERR2221386.contigs.RAST.CDS.2156 or ERR2221386.contigs.RAST.CDS.2261) and ERR2221386.contigs.RAST.CDS.2737 | -
D sorbitol transport via PEPPyr PTS | Phosphoenolpyruvate [cytosol] + D-glucitol [extracellular space] → Pyruvate [cytosol] + D-Sorbitol 6-phosphate [cytosol] | several | - | unknown genes and ERR2221386.contigs.RAST.CDS.2737 | -
L-serine reversible transport via proton symport | H+ [extracellular space] + L-serine [extracellular space] ⇌ H+ [cytosol] + L-serine [cytosol] | several | - | - | -
Siroheme transport via ABC system | ATP [cytosol] + H2O [cytosol] + Siroheme [extracellular space] → ADP [cytosol] + H+ [cytosol] + phosphate [cytosol] + Siroheme [cytosol] | several | - | - | -
sulfate transport in via proton symport | H+ [extracellular space] + sulfate [extracellular space] ⇌ H+ [cytosol] + sulfate [cytosol] | several | - | ERR2221386.contigs.RAST.CDS.790 | -
spermidine transport via ABC system | ATP [cytosol] + H2O [cytosol] + Spermidine [extracellular space] → ADP [cytosol] + H+ [cytosol] + phosphate [cytosol] + Spermidine [cytosol] | several | 3.6.3.31 | (ERR2221386.contigs.RAST.CDS.322 or ERR2221386.contigs.RAST.CDS.1260) and (ERR2221386.contigs.RAST.CDS.1261 or ERR2221386.contigs.RAST.CDS.319) and (ERR2221386.contigs.RAST.CDS.1258 or ERR2221386.contigs.RAST.CDS.321) and unknown genes and (ERR2221386.contigs.RAST.CDS.320 or ERR2221386.contigs.RAST.CDS.1259) | -
succinate transport via proton symport | H+ [extracellular space] + Succinate [extracellular space] ⇌ H+ [cytosol] + Succinate [cytosol] | several | - | - | -
sucrose transport via PEP:Pyr PTS | Phosphoenolpyruvate [cytosol] + Sucrose [extracellular space] → Pyruvate [cytosol] + Sucrose 6-phosphate [cytosol] | several | 2.7.1.69 | ERR2221386.contigs.RAST.CDS.2737 and (ERR2221386.contigs.RAST.CDS.1293 or ERR2221386.contigs.RAST.CDS.2045 or ERR2221386.contigs.RAST.CDS.2929) and unknown gene and (ERR2221386.contigs.RAST.CDS.2045 or ERR2221386.contigs.RAST.CDS.1293 or ERR2221386.contigs.RAST.CDS.2929) | -
Thymidine Transport in via Proton Symport Reversible | H+ [extracellular space] + Thymidine [extracellular space] ⇌ H+ [cytosol] + Thymidine [cytosol] | several | - | ERR2221386.contigs.RAST.CDS.1990 | -
Thiamine Transport in via Proton Antiport | H+ [cytosol] + Thiamin [extracellular space] ⇌ H+ [extracellular space] + Thiamin [cytosol] | several | - | - | -
trehalose transport via PEP:Pyr PTS | Phosphoenolpyruvate [cytosol] + Trehalose [extracellular space] → Pyruvate [cytosol] + alpha,alpha-Trehalose 6-phosphate [cytosol] | several | 2.7.1.69 | ERR2221386.contigs.RAST.CDS.1164 and ERR2221386.contigs.RAST.CDS.2737 and ERR2221386.contigs.RAST.CDS.1164 and unknown gene | -
L-tryptophan reversible transport via proton symport | H+ [extracellular space] + L-tryptophan [extracellular space] ⇌ H+ [cytosol] + L-tryptophan [cytosol] | several | - | - | -
L-tyrosine reversible transport via proton symport | H+ [extracellular space] + L-tyrosine [extracellular space] ⇌ H+ [cytosol] + L-tyrosine [cytosol] | several | - | - | -
uracil transport in via proton symport | H+ [extracellular space] + uracil [extracellular space] → H+ [cytosol] + uracil [cytosol] | several | - | ERR2221386.contigs.RAST.CDS.1032 | -
Uridine Transport in via Proton Symport Reversible | H+ [extracellular space] + Uridine [extracellular space] ⇌ H+ [cytosol] + Uridine [cytosol] | several | - | ERR2221386.contigs.RAST.CDS.1990 | -
L-valine reversible transport via proton symport | H+ [extracellular space] + L-valine [extracellular space] ⇌ H+ [cytosol] + L-valine [cytosol] | several | - | ERR2221386.contigs.RAST.CDS.1564 or ERR2221386.contigs.RAST.CDS.1736 or ERR2221386.contigs.RAST.CDS.2018 | -
zinc transport via ABC system | ATP [cytosol] + H2O [cytosol] + Zinc [extracellular space] → ADP [cytosol] + H+ [cytosol] + phosphate [cytosol] + Zinc [cytosol] | several | 3.6.3.5 | ERR2221386.contigs.RAST.CDS.1153 and (ERR2221386.contigs.RAST.CDS.1152 or ERR2221386.contigs.RAST.CDS.1150) and (ERR2221386.contigs.RAST.CDS.1149 or ERR2221386.contigs.RAST.CDS.1151) | -
Major Facilitator (Mfs) Tcdb:2.A.18.6.3 | L-glutamate [extracellular space] + Sodium [extracellular space] → L-glutamate [cytosol] + Sodium [cytosol] | several | - | ERR2221386.contigs.RAST.CDS.2343 or ERR2221386.contigs.RAST.CDS.2338 or ERR2221386.contigs.RAST.CDS.1427 | -
Major Facilitator(MFS) TCDB:2.A.1.14.6 | Chloride [extracellular space] ⇌ Chloride [cytosol] | several | - | ERR2221386.contigs.RAST.CDS.1253 or ERR2221386.contigs.RAST.CDS.866 | -
Copper transport via ABC system | ATP [cytosol] + Cu2+ [extracellular space] + H2O [cytosol] → ADP [cytosol] + Cu2+ [cytosol] + H+ [cytosol] + phosphate [cytosol] | several | 3.6.3.4 | ERR2221386.contigs.RAST.CDS.2294 or ERR2221386.contigs.RAST.CDS.2277 or ERR2221386.contigs.RAST.CDS.1957 | -
Copper export via ATPase | ATP [cytosol] + Cu2+ [cytosol] + H2O [cytosol] → ADP [cytosol] + Cu2+ [extracellular space] + H+ [cytosol] + phosphate [cytosol] | several | 3.6.3, 3.6.3.4 | ERR2221386.contigs.RAST.CDS.1957 or ERR2221386.contigs.RAST.CDS.2277 or ERR2221386.contigs.RAST.CDS.2294 | -
potassium transport via uniport reversible (facilitated diffusion) | potassium [extracellular space] ⇌ potassium [cytosol] | several | - | - | -
potassium proton antiporter irreversible | H+ [extracellular space] + potassium [cytosol] → H+ [cytosol] + potassium [extracellular space] | several | - | ERR2221386.contigs.RAST.CDS.2061 or ERR2221386.contigs.RAST.CDS.1161 or ERR2221386.contigs.RAST.CDS.1061 | -
magnesium transport via ABC system | ATP [cytosol] + H2O [cytosol] + magnesium [extracellular space] → ADP [cytosol] + H+ [cytosol] + magnesium [cytosol] + phosphate [cytosol] | several | 3.6.3.2 | - | -
magnesium transport in/out via permease (no H+) | magnesium [cytosol] ⇌ magnesium [extracellular space] | several | - | ERR2221386.contigs.RAST.CDS.2333 | -